A KEGG organism pathway
Organism: Myroides odoratimimus (Prokaryotes > Bacteria > Bacteroidota > Myroides)
The steps and any description are KEGG's general ones. This genome's genes are matched to them by orthology.

## Reaction sequence 1
(1) D-Fructose 6-phosphate <=> D-Mannose 6-phosphate. D-Mannose 6-phosphate <=> D-Fructose 6-phosphate (R00772, EC 5.3.1.8). Catalysed by mannose-6-phosphate isomerase: AS202_01385.
(2) D-Mannose 6-phosphate <=> D-Mannose 1-phosphate (R01818, EC 5.4.2.8). Catalysed by phosphomannomutase: AS202_16485.
(3) D-Mannose 1-phosphate => GDP-mannose. GTP + D-Mannose 1-phosphate <=> Diphosphate + GDP-mannose (R00885, EC 2.7.7.13). Catalysed by mannose-1-phosphate guanylyltransferase: AS202_02775.

## Further reactions
D-Fructose => D-Fructose 6-phosphate. ATP + D-Fructose <=> ADP + D-Fructose 6-phosphate (R00760, EC 2.7.1.4). Catalysed by fructokinase: AS202_06525.
D-Fructose 6-phosphate => D-Fructose 1,6-bisphosphate. ATP + D-Fructose 6-phosphate <=> ADP + D-Fructose 1,6-bisphosphate (R00756, EC 2.7.1.11). Catalysed by 6-phosphofructokinase 1: AS202_12645.
D-Fructose 1,6-bisphosphate => D-Fructose 6-phosphate. D-Fructose 1,6-bisphosphate + H2O <=> D-Fructose 6-phosphate + Orthophosphate (R00762, EC 3.1.3.11). Catalysed by fructose-1,6-bisphosphatase I: AS202_06450.
D-Fructose 1,6-bisphosphate <=> D-Glyceraldehyde 3-phosphate. D-Fructose 1,6-bisphosphate <=> Glycerone phosphate + D-Glyceraldehyde 3-phosphate (R01068, EC 4.1.2.13). Catalysed by fructose-bisphosphate aldolase, class II: AS202_08720.
D-Glyceraldehyde 3-phosphate <=> Glycerone phosphate (R01015, EC 5.3.1.1). Catalysed by triosephosphate isomerase (TIM): AS202_16040.
D-Fructose 1-phosphate <=> Glycerone phosphate + D-Glyceraldehyde (R02568, EC 4.1.2.13). Catalysed by fructose-bisphosphate aldolase, class II: AS202_08720.
D-Allose 6-phosphate <=> D-Allulose 6-phosphate (R09030, EC 5.3.1.6). Catalysed by ribose 5-phosphate isomerase B: AS202_05335.
D-Mannitol 1-phosphate <=> Mannitol. D-Mannitol 1-phosphate + H2O <=> Mannitol + Orthophosphate (R02167, EC 3.1.3.22). Catalysed by mannitol-1-/sugar-/sorbitol-6-/2-deoxyglucose-6-phosphatase: AS202_07575.

The pathway described above: Fructose and mannose metabolism - Myroides odoratimimus
KEGG pathway mod00051
Class: Metabolism > Carbohydrate metabolism

## Modules complete in this genome
GDP-Man biosynthesis, Fru-6P => GDP-Man (M01000)
